Organism: Neoakkermansia glycaniphila. Proteins placed by automatic annotation (unreviewed entries).

Sub-pathway: L-histidine from 5-phospho-alpha-D-ribose 1-diphosphate
Step 1 of 9: ATP phosphoribosyltransferase (EC 2.4.2.17). Genes: hisG (PYTT_0785, A0A1C7PDM6)
  1-(5-phospho-beta-D-ribosyl)-ATP + diphosphate = 5-phospho-alpha-D-ribose 1-diphosphate + ATP [RHEA:18473]
Step 3 of 9: phosphoribosyl-AMP cyclohydrolase (EC 3.5.4.19); phosphoribosyl-ATP diphosphatase (EC 3.6.1.31). Genes: hisI (PYTT_0020, A0A1C7PE49)
  1-(5-phospho-beta-D-ribosyl)-5'-AMP + H2O = 1-(5-phospho-beta-D-ribosyl)-5-[(5-phospho-beta-D-ribosylamino)methylideneamino]imidazole-4-carboxamide [RHEA:20049]
  1-(5-phospho-beta-D-ribosyl)-ATP + H2O = 1-(5-phospho-beta-D-ribosyl)-5'-AMP + diphosphate + H(+) [RHEA:22828]
Step 5 of 9: imidazole glycerol-phosphate synthase (EC 4.3.2.10). Genes: hisF (PYTT_1482, A0A1C7PAH1)
  5-[(5-phospho-1-deoxy-D-ribulos-1-ylimino)methylamino]-1-(5-phospho-beta-D-ribosyl)imidazole-4-carboxamide + L-glutamine = D-erythro-1-(imidazol-4-yl)glycerol 3-phosphate + 5-amino-1-(5-phospho-beta-D-ribosyl)imidazole-4-carboxamide + L-glutamate + H(+) [RHEA:24793]
Step 5 of 9: imidazole glycerol-phosphate synthase (EC 4.3.2.10); glutaminase (EC 3.5.1.2). Genes: hisH (PYTT_0262, A0A1C7PEN9)
  5-[(5-phospho-1-deoxy-D-ribulos-1-ylimino)methylamino]-1-(5-phospho-beta-D-ribosyl)imidazole-4-carboxamide + L-glutamine = D-erythro-1-(imidazol-4-yl)glycerol 3-phosphate + 5-amino-1-(5-phospho-beta-D-ribosyl)imidazole-4-carboxamide + L-glutamate + H(+) [RHEA:24793]
  L-glutamine + H2O = L-glutamate + NH4(+) [RHEA:15889]
Step 6 of 9: imidazoleglycerol-phosphate dehydratase (EC 4.2.1.19). Genes: hisB (PYTT_0261, A0A1C7PIW1)
  D-erythro-1-(imidazol-4-yl)glycerol 3-phosphate = 3-(imidazol-4-yl)-2-oxopropyl phosphate + H2O [RHEA:11040]
Step 7 of 9: histidinol-phosphate transaminase (EC 2.6.1.9). Genes: hisC (PYTT_1898, A0A1C7P944)
  L-histidinol phosphate + 2-oxoglutarate = 3-(imidazol-4-yl)-2-oxopropyl phosphate + L-glutamate [RHEA:23744]
Step 8 of 9: histidinol-phosphatase (EC 3.1.3.15). Genes: PYTT_2132 (A0A1C7PC74)
  L-histidinol phosphate + H2O = L-histidinol + phosphate [RHEA:14465]

Pathway: L-histidine biosynthesis (amino-acid biosynthesis) in Neoakkermansia glycaniphila.
